Organism: Heyndrickxia shackletonii. Proteins placed by automatic annotation (unreviewed entries).

Sub-pathway: D-glyceraldehyde 3-phosphate and glycerone phosphate from D-glucose
Step 2 of 4: glucose-6-phosphate isomerase (EC 5.3.1.9). Genes: pgi (AN964_06630, A0A0Q3WWY1)
  alpha-D-glucose 6-phosphate = beta-D-fructose 6-phosphate [RHEA:11816]
Step 3 of 4: 6-phosphofructokinase (EC 2.7.1.11). Genes: pfkA (AN964_07305, A0A0Q3WVY6)
  beta-D-fructose 6-phosphate + ATP = beta-D-fructose 1,6-bisphosphate + ADP + H(+) [RHEA:16109]

Sub-pathway: D-glyceraldehyde 3-phosphate from glycerone phosphate
Step 1 of 1: triose-phosphate isomerase (EC 5.3.1.1). Genes: tpiA (AN964_06055, A0A0Q3WWI8)
  D-glyceraldehyde 3-phosphate = dihydroxyacetone phosphate [RHEA:18585]

Sub-pathway: pyruvate from D-glyceraldehyde 3-phosphate
Step 2 of 5: phosphoglycerate kinase (EC 2.7.2.3). Genes: pgk (AN964_06050, A0A0Q3WWR4)
  (2R)-3-phosphoglycerate + ATP = (2R)-3-phospho-glyceroyl phosphate + ADP [RHEA:14801]
Step 3 of 5: phosphoglycerate mutase (2,3-diphosphoglycerate-dependent) (EC 5.4.2.11); phosphoglycerate mutase (2,3-diphosphoglycerate-independent) (EC 5.4.2.12). Genes: gpmI (AN964_06060, A0A0Q3WQG3)
  (2R)-2-phosphoglycerate = (2R)-3-phosphoglycerate [RHEA:15901]
Step 4 of 5: phosphopyruvate hydratase (EC 4.2.1.11). Genes: eno (AN964_06065, A0A0Q3WWJ9)
  (2R)-2-phosphoglycerate = phosphoenolpyruvate + H2O [RHEA:10164]
Step 5 of 5: pyruvate kinase (EC 2.7.1.40). Genes: AN964_07310 (A0A0Q3WWL9)
  pyruvate + ATP = phosphoenolpyruvate + ADP + H(+) [RHEA:18157]

Pathway: glycolysis (carbohydrate degradation) in Heyndrickxia shackletonii.
